IMP biosynthesis via de novo pathway in Aurantiacibacter marinus

Class: Purine metabolism. Proteins placed by automatic annotation (unreviewed entries).

Sub-pathway: IMP from 5-formamido-1-(5-phospho-D-ribosyl)imidazole-4-carboxamide
Step 1 of 1: IMP cyclohydrolase (EC 3.5.4.10); phosphoribosylaminoimidazolecarboxamide formyltransferase (EC 2.1.2.3). Genes: purH (AAV99_03805, A0A0H0XQP4)
  IMP + H2O = 5-formamido-1-(5-phospho-D-ribosyl)imidazole-4-carboxamide [RHEA:18445]
  (6R)-10-formyltetrahydrofolate + 5-amino-1-(5-phospho-beta-D-ribosyl)imidazole-4-carboxamide = 5-formamido-1-(5-phospho-D-ribosyl)imidazole-4-carboxamide + (6S)-5,6,7,8-tetrahydrofolate [RHEA:22192]

Sub-pathway: N(1)-(5-phospho-D-ribosyl)glycinamide from 5-phospho-alpha-D-ribose 1-diphosphate
Step 1 of 2: amidophosphoribosyltransferase (EC 2.4.2.14). Genes: purF (AAV99_08445, A0A0H0XMA8)
  5-phospho-beta-D-ribosylamine + L-glutamate + diphosphate = 5-phospho-alpha-D-ribose 1-diphosphate + L-glutamine + H2O [RHEA:14905]
Step 2 of 2: phosphoribosylamine--glycine ligase (EC 6.3.4.13). Genes: purD (AAV99_03955, A0A0H0XPZ4)
  5-phospho-beta-D-ribosylamine + glycine + ATP = N(1)-(5-phospho-beta-D-ribosyl)glycinamide + ADP + phosphate + H(+) [RHEA:17453]

Sub-pathway: N(2)-formyl-N(1)-(5-phospho-D-ribosyl)glycinamide from N(1)-(5-phospho-D-ribosyl)glycinamide (10-formyl THF route)
Step 1 of 1: phosphoribosylglycinamide formyltransferase 1 (EC 2.1.2.2). Genes: purN (AAV99_11625, A0A0H0XSQ5)
  N(1)-(5-phospho-beta-D-ribosyl)glycinamide + (6R)-10-formyltetrahydrofolate = N(2)-formyl-N(1)-(5-phospho-beta-D-ribosyl)glycinamide + (6S)-5,6,7,8-tetrahydrofolate + H(+) [RHEA:15053]

Sub-pathway: N(2)-formyl-N(1)-(5-phospho-D-ribosyl)glycinamide from N(1)-(5-phospho-D-ribosyl)glycinamide (formate route)
Step 1 of 1: phosphoribosylglycinamide formyltransferase 2 (EC 6.3.1.21). Genes: purT (AAV99_02800, A0A0H0XRF4)
  N(1)-(5-phospho-beta-D-ribosyl)glycinamide + formate + ATP = N(2)-formyl-N(1)-(5-phospho-beta-D-ribosyl)glycinamide + ADP + phosphate + H(+) [RHEA:24829]

Sub-pathway: 5-amino-1-(5-phospho-D-ribosyl)imidazole from N(2)-formyl-N(1)-(5-phospho-D-ribosyl)glycinamide
Step 1 of 2: phosphoribosylformylglycinamidine synthase (EC 6.3.5.3). Genes: purS (AAV99_11560, A0A0H0XL54), purL (AAV99_08795, A0A0H0XP94)
  N(2)-formyl-N(1)-(5-phospho-beta-D-ribosyl)glycinamide + L-glutamine + ATP + H2O = 2-formamido-N(1)-(5-O-phospho-beta-D-ribosyl)acetamidine + L-glutamate + ADP + phosphate + H(+) [RHEA:17129]
Step 1 of 2: phosphoribosylformylglycinamidine synthase (EC 6.3.5.3); glutaminase (EC 3.5.1.2). Genes: purQ (AAV99_11565, A0A0H0XLW1)
  N(2)-formyl-N(1)-(5-phospho-beta-D-ribosyl)glycinamide + L-glutamine + ATP + H2O = 2-formamido-N(1)-(5-O-phospho-beta-D-ribosyl)acetamidine + L-glutamate + ADP + phosphate + H(+) [RHEA:17129]
  L-glutamine + H2O = L-glutamate + NH4(+) [RHEA:15889]
Step 2 of 2: phosphoribosylformylglycinamidine cyclo-ligase (EC 6.3.3.1). Genes: purM (AAV99_11620, A0A0H0XLW9)
  2-formamido-N(1)-(5-O-phospho-beta-D-ribosyl)acetamidine + ATP = 5-amino-1-(5-phospho-beta-D-ribosyl)imidazole + ADP + phosphate + H(+) [RHEA:23032]

Sub-pathway: 5-amino-1-(5-phospho-D-ribosyl)imidazole-4-carboxylate from 5-amino-1-(5-phospho-D-ribosyl)imidazole (N5-CAIR route)
Step 1 of 2: 5-(carboxyamino)imidazole ribonucleotide synthase (EC 6.3.4.18). Genes: purK (AAV99_04605, A0A0H0XS61)
  5-amino-1-(5-phospho-beta-D-ribosyl)imidazole + hydrogencarbonate + ATP = 5-carboxyamino-1-(5-phospho-D-ribosyl)imidazole + ADP + phosphate + 2 H(+) [RHEA:19317]
Step 2 of 2: 5-(carboxyamino)imidazole ribonucleotide mutase (EC 5.4.99.18). Genes: purE (AAV99_04610, A0A0H0XSB3)
  5-carboxyamino-1-(5-phospho-D-ribosyl)imidazole + H(+) = 5-amino-1-(5-phospho-D-ribosyl)imidazole-4-carboxylate [RHEA:13193]

Sub-pathway: 5-amino-1-(5-phospho-D-ribosyl)imidazole-4-carboxamide from 5-amino-1-(5-phospho-D-ribosyl)imidazole-4-carboxylate
Step 1 of 2: phosphoribosylaminoimidazolesuccinocarboxamide synthase (EC 6.3.2.6). Genes: purC (AAV99_11545, A0A0H0XSP2)
  5-amino-1-(5-phospho-D-ribosyl)imidazole-4-carboxylate + L-aspartate + ATP = (2S)-2-[5-amino-1-(5-phospho-beta-D-ribosyl)imidazole-4-carboxamido]succinate + ADP + phosphate + 2 H(+) [RHEA:22628]
Step 2 of 2: adenylosuccinate lyase (EC 4.3.2.2). Genes: AAV99_07840 (A0A0H0XM05)
  N(6)-(1,2-dicarboxyethyl)-AMP = fumarate + AMP [RHEA:16853]
  (2S)-2-[5-amino-1-(5-phospho-beta-D-ribosyl)imidazole-4-carboxamido]succinate = 5-amino-1-(5-phospho-beta-D-ribosyl)imidazole-4-carboxamide + fumarate [RHEA:23920]

Sub-pathway: formate from 10-formyl-5,6,7,8-tetrahydrofolate
Step 1 of 1: formyltetrahydrofolate deformylase (EC 3.5.1.10). Genes: purU (AAV99_01895, A0A0H0XPZ1)
  (6R)-10-formyltetrahydrofolate + H2O = (6S)-5,6,7,8-tetrahydrofolate + formate + H(+) [RHEA:19833]
